A KEGG organism pathway
Organism: Cervus canadensis (wapiti) (Eukaryotes > Animals > Mammals > Artiodactyla)
Derived from the reference map by orthology, which does not show that the pathway is active here.

## Genes
- POLR2B (122428321): DNA-directed RNA polymerase II subunit RPB2 [K03010; EC 2.7.7.6]
- POLR2A (122445912): DNA-directed RNA polymerase II subunit RPB1 [K03006; EC 2.7.7.6]
- POLR2C (122420114): DNA-directed RNA polymerase II subunit RPB3 [K03011]
- POLR2J (122433597): DNA-directed RNA polymerase II subunit RPB11-a [K03008]
- 122446104: DNA-directed RNA polymerase II subunit RPB4-like [K03012]
- POLR2D (122453639): DNA-directed RNA polymerase II subunit RPB4 [K03012]
- POLR2G (122430548): DNA-directed RNA polymerase II subunit RPB7 [K03015]
- POLR2I (122421463): DNA-directed RNA polymerase II subunit RPB9 [K03017]
- POLR2M (122443557): protein GRINL1A [K21987]
- POLR3B (122423103): DNA-directed RNA polymerase III subunit RPC2 [K03021; EC 2.7.7.6]
- POLR3A (122446342): DNA-directed RNA polymerase III subunit RPC1 [K03018; EC 2.7.7.6]
- 122447382: DNA-directed RNA polymerases I and III subunit RPAC2 [K03020]
- 122443564: DNA-directed RNA polymerases I and III subunit RPAC2-like [K03020]
- POLR1C (122429540): DNA-directed RNA polymerases I and III subunit RPAC1 [K03027]
- POLR3C (122433791): DNA-directed RNA polymerase III subunit RPC3 [K03023]
- POLR3D (122431918): DNA-directed RNA polymerase III subunit RPC4 [K03026]
- POLR3F (122448190): DNA-directed RNA polymerase III subunit RPC6 isoform X1 [K03025]
- POLR3G (122439541): DNA-directed RNA polymerase III subunit RPC7 isoform X1 [K03024]
- POLR3GL (122433882): DNA-directed RNA polymerase III subunit RPC7-like [K03024]
- POLR3H (122423080): DNA-directed RNA polymerase III subunit RPC8 isoform X1 [K03022]
- 122440971: DNA-directed RNA polymerase III subunit RPC9-like [K25304]
- CRCP (122433412): DNA-directed RNA polymerase III subunit RPC9 isoform X1 [K25304]
- 122454561: DNA-directed RNA polymerase III subunit RPC9-like [K25304]
- POLR3K (122433632): DNA-directed RNA polymerase III subunit RPC10 [K03019]
- POLR1B (122441789): DNA-directed RNA polymerase I subunit RPA2 [K03002; EC 2.7.7.6]
- 122424589: DNA-directed RNA polymerase I subunit RPA2-like [K03002; EC 2.7.7.6]
- POLR1A (122442478): DNA-directed RNA polymerase I subunit RPA1 [K02999; EC 2.7.7.6]
- POLR1H (122429861): DNA-directed RNA polymerase I subunit RPA12 isoform X1 [K03000]
- POLR1G (122420519): DNA-directed RNA polymerase I subunit RPA34 [K25436]
- POLR1F (122438184): LOW QUALITY PROTEIN: DNA-directed RNA polymerase I subunit RPA43 [K03004]
- POLR1E (122453137): DNA-directed RNA polymerase I subunit RPA49 [K03005]
- POLR2F (122423072): DNA-directed RNA polymerases I, II, and III subunit RPABC2 [K03014]
- POLR2H (122444855): DNA-directed RNA polymerases I, II, and III subunit RPABC3 [K03016]
- POLR2K (122451265): DNA-directed RNA polymerases I, II, and III subunit RPABC4 [K03009]
- 122421283: DNA-directed RNA polymerases I [K03007]
- POLR2L (122430664): DNA-directed RNA polymerases I, II, and III subunit RPABC5 [K03007]

The pathway described above: RNA polymerase - Cervus canadensis (wapiti)
KEGG pathway ccad03020
Class: Genetic Information Processing > Transcription
